# Pantothenate and CoA biosynthesis - Nonomuraea coxensis
KEGG pathway ncx00770
Organism: Nonomuraea coxensis (Prokaryotes > Bacteria > Actinomycetota > Nonomuraea)
Genes are placed on KEGG's reference pathway by orthology. The organism may not use every step.
Class: Metabolism > Metabolism of cofactors and vitamins

Pantothenate biosynthesis, valine/L-aspartate => pantothenate (module M00119, complete in this genome):
1. L-Valine <=> 3-Methyl-2-oxobutanoic acid. L-Valine + 2-Oxoglutarate <=> 3-Methyl-2-oxobutanoic acid + L-Glutamate (R01214, EC 2.6.1.42). Catalysed by branched-chain amino acid aminotransferase: ilvE1 (Nocox_27595), ilvE2 (Nocox_27760), ilvE3 (Nocox_35095).
2. 3-Methyl-2-oxobutanoic acid => 2-Dehydropantoate. 5,10-Methylenetetrahydrofolate + 3-Methyl-2-oxobutanoic acid + H2O <=> Tetrahydrofolate + 2-Dehydropantoate (R01226, EC 2.1.2.11). Catalysed by 3-methyl-2-oxobutanoate hydroxymethyltransferase: panB (Nocox_14205).
3. 2-Dehydropantoate <=> (R)-Pantoate. (R)-Pantoate + NADP+ <=> 2-Dehydropantoate + NADPH + H+ (R02472, EC 1.1.1.169). Catalysed by 2-dehydropantoate 2-reductase: Nocox_11085.
4. New starting compound: L-Aspartate => beta-Alanine. L-Aspartate <=> beta-Alanine + CO2 (R00489, EC 4.1.1.11). Catalysed by aspartate 1-decarboxylase: panD (Nocox_19970).
5. (R)-Pantoate + beta-Alanine => Pantothenate. ATP + (R)-Pantoate + beta-Alanine <=> AMP + Diphosphate + Pantothenate (R02473, EC 6.3.2.1). Catalysed by pantoate--beta-alanine ligase: panC (Nocox_40975).

Coenzyme A biosynthesis, pantothenate => CoA (module M00120, complete in this genome):
1. Pantothenate => D-4'-Phosphopantothenate. ATP + Pantothenate <=> ADP + D-4'-Phosphopantothenate (R03018, EC 2.7.1.33). Catalysed by type I pantothenate kinase: coaA (Nocox_04460); type III pantothenate kinase: coaX (Nocox_40965).
2. D-4'-Phosphopantothenate => (R)-4'-Phosphopantothenoyl-L-cysteine. CTP + D-4'-Phosphopantothenate + L-Cysteine <=> CMP + Diphosphate + (R)-4'-Phosphopantothenoyl-L-cysteine (R04231, EC 6.3.2.5). Catalysed by phosphopantothenoylcysteine decarboxylase / phosphopantothenate---cysteine ligase: coaBC (Nocox_15130).
3. (R)-4'-Phosphopantothenoyl-L-cysteine => Pantetheine 4'-phosphate. (R)-4'-Phosphopantothenoyl-L-cysteine <=> Pantetheine 4'-phosphate + CO2 (R03269, EC 4.1.1.36). Catalysed by phosphopantothenoylcysteine decarboxylase / phosphopantothenate---cysteine ligase: coaBC.
4. Pantetheine 4'-phosphate <=> Dephospho-CoA. ATP + Pantetheine 4'-phosphate <=> Diphosphate + Dephospho-CoA (R03035, EC 2.7.7.3). Catalysed by pantetheine-phosphate adenylyltransferase: coaD (Nocox_34920).
5. Dephospho-CoA => CoA. ATP + Dephospho-CoA <=> ADP + CoA (R00130, EC 2.7.1.24). Catalysed by dephospho-CoA kinase: coaE (Nocox_15820).

Further reactions:
* 3-Aminopropanal => beta-Alanine. 3-Aminopropanal + NAD+ + H2O <=> beta-Alanine + NADH + H+ (R00904, EC 1.2.1.3). Catalysed by aldehyde dehydrogenase (NAD+): aldA1 (Nocox_02980), betB2 (Nocox_11400), ald3 (Nocox_32165), geoB (Nocox_34785).
* CoA + Apo-[acyl-carrier protein] => Acyl-carrier protein + Adenosine 3',5'-bisphosphate. CoA + Apo-[acyl-carrier protein] <=> Adenosine 3',5'-bisphosphate + Acyl-carrier protein (R01625, EC 2.7.8.7, 2.7.8.-). Catalysed by holo-[acyl-carrier protein] synthase: acpS (Nocox_04470), Nocox_25505; enterobactin synthetase component D / holo-[acyl-carrier protein] synthase: npt (Nocox_25620); 4'-phosphopantetheinyl transferase: psf-1 (Nocox_16080), sfp (Nocox_25385).
* Acyl-carrier protein => Pantetheine 4'-phosphate + Apo-[acyl-carrier protein]. Acyl-carrier protein + H2O <=> Pantetheine 4'-phosphate + Apo-[acyl-carrier protein] (R01623, EC 3.1.4.14). Catalysed by [acyl-carrier-protein] phosphodiesterase: Nocox_25850.
* Pyruvate => (S)-2-Acetolactate. (S)-2-Acetolactate + CO2 <=> 2 Pyruvate (R00226, EC 2.2.1.6). Catalysed by acetolactate synthase I/II/III large subunit: ilvB1 (Nocox_35180); acetolactate synthase I/III small subunit: ilvH (Nocox_35175).
* (S)-2-Acetolactate => (R)-2,3-Dihydroxy-3-methylbutanoate. (R)-2,3-Dihydroxy-3-methylbutanoate + NADP+ <=> (S)-2-Acetolactate + NADPH + H+ (R04439, EC 1.1.1.86). Catalysed by ketol-acid reductoisomerase: ilvC (Nocox_35170).
* (R)-2,3-Dihydroxy-3-methylbutanoate => 3-Methyl-2-oxobutanoic acid. (R)-2,3-Dihydroxy-3-methylbutanoate <=> 3-Methyl-2-oxobutanoic acid + H2O (R04441, EC 4.2.1.9). Catalysed by dihydroxy-acid dehydratase: ilvD1 (Nocox_32195), ilvD2 (Nocox_33805).
* 3-Ureidopropionate => beta-Alanine. 3-Ureidopropionate + H2O <=> beta-Alanine + CO2 + Ammonia (R00905, EC 3.5.1.6). Catalysed by beta-ureidopropionase / N-carbamoyl-L-amino-acid hydrolase: amaB1 (Nocox_08535), amaB2 (Nocox_19910).
* Pantetheine => Pantetheine 4'-phosphate. ATP + Pantetheine <=> ADP + Pantetheine 4'-phosphate (R02971, EC 2.7.1.33). Catalysed by type I pantothenate kinase: coaA; type III pantothenate kinase: coaX.
* N-((R)-Pantothenoyl)-L-cysteine => (R)-4'-Phosphopantothenoyl-L-cysteine. ATP + N-((R)-Pantothenoyl)-L-cysteine <=> ADP + (R)-4'-Phosphopantothenoyl-L-cysteine (R04391, EC 2.7.1.33). Catalysed by type I pantothenate kinase: coaA; type III pantothenate kinase: coaX.

Modules complete in this genome:
* Valine/isoleucine biosynthesis, pyruvate => valine / 2-oxobutanoate => isoleucine (M00019)
* Pantothenate biosynthesis, valine/L-aspartate => pantothenate (M00119)
* Coenzyme A biosynthesis, pantothenate => CoA (M00120)
